Nitrate reduction (denitrification) in Sterolibacterium denitrificans

Class: Nitrogen metabolism. Proteins placed by automatic annotation (unreviewed entries).

Sub-pathway: dinitrogen from nitrate
Step 4 of 4: nitrous-oxide reductase (EC 1.7.2.4). Genes: nosZ (SDENCHOL_20269, A0A7Z7MVT7)
  N2 + 2 Fe(III)-[cytochrome c] + H2O = nitrous oxide + 2 Fe(II)-[cytochrome c] + 2 H(+) [RHEA:43108]
